A KEGG organism pathway
Organism: Aurantiacibacter atlanticus (Prokaryotes > Bacteria > Alphaproteobacteria > Aurantiacibacter)
Projected from a reference pathway through KEGG orthologs, so not all of it need apply to this organism.

[Reactions]
* Ethylbenzene => Styrene. Ethylbenzene <=> Styrene + 2 H+ (R05424, EC 1.14.12.12). Catalysed by naphthalene 1,2-dioxygenase subunit alpha: CP97_14005.
* Ethylbenzene => (S)-1-Phenylethanol. Ethylbenzene + Oxygen + NADH + H+ <=> (S)-1-Phenylethanol + NAD+ + H2O (R05425, EC 1.14.12.12). Catalysed by naphthalene 1,2-dioxygenase subunit alpha: CP97_14005.
* Acetophenone => 2-Hydroxyacetophenone. 2 Acetophenone + Oxygen <=> 2 2-Hydroxyacetophenone (R05427, EC 1.14.12.12). Catalysed by naphthalene 1,2-dioxygenase subunit alpha: CP97_14005.
* Benzoylacetyl-CoA => Acetyl-CoA + Benzoyl-CoA. Benzoylacetyl-CoA + CoA <=> Benzoyl-CoA + Acetyl-CoA (R05506, EC 2.3.1.16). Catalysed by acetyl-CoA acyltransferase: CP97_07610.
* (S)-1-Phenylethanol => Acetophenone. (S)-1-Phenylethanol + Oxygen + NADH + H+ <=> Acetophenone + NAD+ + 2 H2O (R05426, EC 1.14.12.12). Catalysed by naphthalene 1,2-dioxygenase subunit alpha: CP97_14005.
* 3-Ethylcatechol => 2-Hydroxy-6-oxo-octa-2,4-dienoate. 3-Ethylcatechol + Oxygen <=> 2-Hydroxy-6-oxo-octa-2,4-dienoate + H+ (R05416, EC 1.13.11.-). Catalysed by 2,3-dihydroxyethylbenzene 1,2-dioxygenase: CP97_14165.

Name of this pathway: Ethylbenzene degradation - Aurantiacibacter atlanticus
KEGG pathway ery00642
Class: Metabolism > Xenobiotics biodegradation and metabolism
